Path2Models BMID000000140914: Fatty acid biosynthesis
Organism: Xanthomonas albilineans (strain GPE PC73 / CFBP 7063)
30 reactions and 16 genes.
The model assigns no subsystems; reactions are grouped by the KEGG pathway of their KEGG reaction, so a group may be only a fragment of its pathway. Arrows are two-way because the pipeline did not curate directions.

1. R07764, EC 4.2.1.134
   H2O + (2E)-Octadecenoyl-[acp] ⇌ 3-Hydroxyoctadecanoyl-[acp]  (intracellular)
   Genes: XALc_2036
   KEGG R07764

2. R07763, EC 1.1.1.100
   H(+) + 3-Oxostearoyl-[acp] + NADPH ⇌ 3-Hydroxyoctadecanoyl-[acp] + NADP(+)  (intracellular)
   Genes: XALc_0137 or XALc_0351 or XALc_0626
   KEGG R07763

3. (3R)-3-Hydroxypalmitoyl-[acyl-carrier-protein]:NADP+ oxidoreductase, EC 1.1.1.100, 2.3.1.85, 2.3.1.86
   H(+) + 3-oxopalmitoyl-[acyl-carrier protein] + NADPH ⇌ (3R)-3-Hydroxypalmitoyl-[acyl-carrier protein] + NADP(+)  (intracellular)
   Genes: XALc_0137 or XALc_0351 or XALc_0626
   KEGG R04543

4. (3R)-3-Hydroxypalmitoyl-[acyl-carrier-protein] hydro-lyase, EC 2.3.1.85, 2.3.1.86, 4.2.1.59, 4.2.1.61
   H2O + trans-Hexadec-2-enoyl-[acp] ⇌ (3R)-3-Hydroxypalmitoyl-[acyl-carrier protein]  (intracellular)
   Genes: XALc_2036
   KEGG R04544

5. (3R)-3-Hydroxytetradecanoyl-[acyl-carrier-protein]:NADP+ oxidoreductase, EC 1.1.1.100, 2.3.1.85, 2.3.1.86
   H(+) + 3-Oxotetradecanoyl-[acp] + NADPH ⇌ (3R)-3-Hydroxytetradecanoyl-[acyl-carrier protein] + NADP(+)  (intracellular)
   Genes: XALc_0137 or XALc_0351 or XALc_0626
   KEGG R04566

6. (3R)-3-Hydroxypalmitoyl-[acyl-carrier-protein] hydro-lyase, EC 2.3.1.85, 2.3.1.86, 4.2.1.59, 4.2.1.61
   H2O + trans-Tetradec-2-enoyl-[acp] ⇌ (3R)-3-Hydroxytetradecanoyl-[acyl-carrier protein]  (intracellular)
   Genes: XALc_2036
   KEGG R04568

7. (3R)-3-Hydroxydodecanoyl-[acyl-carrier-protein]:NADP+ oxidoreductase, EC 1.1.1.100, 2.3.1.85, 2.3.1.86
   H(+) + 3-Oxododecanoyl-[acp] + NADPH ⇌ (R)-3-Hydroxydodecanoyl-[acp] + NADP(+)  (intracellular)
   Genes: XALc_0137 or XALc_0351 or XALc_0626
   KEGG R04964

8. (3R)-3-Hydroxybutanoyl-[acyl-carrier-protein] hydro-lyase, EC 2.3.1.85, 2.3.1.86, 4.2.1.58, 4.2.1.59, 4.2.1.60, 4.2.1.61
   H2O + trans-Dodec-2-enoyl-[acp] ⇌ (R)-3-Hydroxydodecanoyl-[acp]  (intracellular)
   Genes: XALc_2036
   KEGG R04965

9. (3R)-3-Hydroxydecanoyl-[acyl-carrier-protein]:NADP+ oxidoreductase, EC 1.1.1.100, 2.3.1.85, 2.3.1.86
   H(+) + 3-Oxodecanoyl-[acp] + NADPH ⇌ (3R)-3-Hydroxydecanoyl-[acyl-carrier protein] + NADP(+)  (intracellular)
   Genes: XALc_0137 or XALc_0351 or XALc_0626
   KEGG R04534

10. (3R)-3-Hydroxybutanoyl-[acyl-carrier-protein] hydro-lyase, EC 2.3.1.85, 2.3.1.86, 4.2.1.58, 4.2.1.59, 4.2.1.60, 4.2.1.61
   H2O + trans-Dec-2-enoyl-[acp] ⇌ (3R)-3-Hydroxydecanoyl-[acyl-carrier protein]  (intracellular)
   Genes: XALc_2036
   KEGG R04535

11. (3R)-3-Hydroxyoctanoyl-[acyl-carrier-protein]:NADP+ oxidoreductase, EC 1.1.1.100, 2.3.1.85, 2.3.1.86
   H(+) + 3-Oxooctanoyl-[acp] + NADPH ⇌ (3R)-3-Hydroxyoctanoyl-[acyl-carrier protein] + NADP(+)  (intracellular)
   Genes: XALc_0137 or XALc_0351 or XALc_0626
   KEGG R04536

12. (3R)-3-Hydroxybutanoyl-[acyl-carrier-protein] hydro-lyase, EC 2.3.1.85, 2.3.1.86, 4.2.1.58, 4.2.1.59, 4.2.1.61
   H2O + trans-Oct-2-enoyl-[acp] ⇌ (3R)-3-Hydroxyoctanoyl-[acyl-carrier protein]  (intracellular)
   Genes: XALc_2036
   KEGG R04537

13. (3R)-3-Hydroxyhexanoyl-[acyl-carrier-protein]:NADP+ oxidoreductase, EC 1.1.1.100, 2.3.1.85, 2.3.1.86
   H(+) + 3-Oxohexanoyl-[acp] + NADPH ⇌ (R)-3-Hydroxyhexanoyl-[acp] + NADP(+)  (intracellular)
   Genes: XALc_0137 or XALc_0351 or XALc_0626
   KEGG R04953

14. (3R)-3-Hydroxybutanoyl-[acyl-carrier-protein] hydro-lyase, EC 2.3.1.85, 2.3.1.86, 4.2.1.58, 4.2.1.59
   H2O + trans-Hex-2-enoyl-[acp] ⇌ (R)-3-Hydroxyhexanoyl-[acp]  (intracellular)
   Genes: XALc_2036
   KEGG R04954

15. (3R)-3-Hydroxybutanoyl-[acyl-carrier protein]:NADP+ oxidoreductase, EC 1.1.1.100, 2.3.1.85, 2.3.1.86
   H(+) + acetoacetyl-[acyl-carrier protein] + NADPH ⇌ NADP(+) + (3R)-3-Hydroxybutanoyl-[acyl-carrier protein]  (intracellular)
   Genes: XALc_0137 or XALc_0351 or XALc_0626
   KEGG R04533

16. (3R)-3-Hydroxybutanoyl-[acyl-carrier-protein] hydro-lyase, EC 4.2.1.58, 4.2.1.59
   H2O + But-2-enoyl-[acyl-carrier protein] ⇌ (3R)-3-Hydroxybutanoyl-[acyl-carrier protein]  (intracellular)
   Genes: XALc_2036
   KEGG R04428

17. acetyl-CoA:[acyl-carrier-protein] S-acetyltransferase, EC 2.3.1.179, 2.3.1.180, 2.3.1.38, 2.3.1.41, 2.3.1.85, 2.3.1.86
   CoA + acetyl-[acyl-carrier protein] ⇌ acetyl-CoA(4-) + holo-[acyl-carrier protein]  (intracellular)
   Genes: XALc_0624 or XALc_1406 or XALc_3073
   KEGG R01624

18. R07762, EC 2.3.1.179, 2.3.1.199, 2.3.1.41
   CO(2) + 3-Oxostearoyl-[acp] + holo-[acyl-carrier protein] ⇌ carboxyacetyl-[acyl-carrier protein] + palmitoyl-[acyl-carrier protein]  (intracellular)
   Genes: XALc_0628 or XALc_0142
   KEGG R07762

19. Acyl-[acyl-carrier-protein]:malonyl-[acyl-carrier-protein] C-acyltransferase (decarboxylating), EC 2.3.1.179, 2.3.1.180, 2.3.1.41, 2.3.1.85, 2.3.1.86
   acetyl-[acyl-carrier protein] + carboxyacetyl-[acyl-carrier protein] ⇌ acetoacetyl-[acyl-carrier protein] + CO(2) + holo-[acyl-carrier protein]  (intracellular)
   Genes: XALc_0624 or XALc_1406 or XALc_3073 or XALc_0142 or XALc_0628
   KEGG R04355

20. Tetradecanoyl-[acyl-carrier protein]:malonyl-[acyl-carrier-protein] C-acyltransferase (decarboxylating), EC 2.3.1.179, 2.3.1.180, 2.3.1.41, 2.3.1.85, 2.3.1.86
   CO(2) + 3-oxopalmitoyl-[acyl-carrier protein] + holo-[acyl-carrier protein] ⇌ carboxyacetyl-[acyl-carrier protein] + myristoyl-[acyl-carrier protein]  (intracellular)
   Genes: XALc_0628 or XALc_0142
   KEGG R04968

21. dodecanoyl-[acyl-carrier-protein]:malonyl-[acyl-carrier-protein] C-acyltransferase (decarboxylating), EC 2.3.1.179, 2.3.1.180, 2.3.1.41, 2.3.1.85, 2.3.1.86
   CO(2) + 3-Oxotetradecanoyl-[acp] + holo-[acyl-carrier protein] ⇌ carboxyacetyl-[acyl-carrier protein] + a dodecanoyl-[acp]  (intracellular)
   Genes: XALc_0628 or XALc_0142
   KEGG R04726

22. Dodecanoyl-[acyl-carrier-protein] hydrolase, EC 3.1.2.14, 3.1.2.21
   H2O + a dodecanoyl-[acp] ⇌ H(+) + laurate + holo-[acyl-carrier protein]  (intracellular)
   KEGG R04014

23. Decanoyl-[acyl-carrier protein]:malonyl-[acyl-carrier-protein] C-acyltransferase (decarboxylating), EC 2.3.1.179, 2.3.1.180, 2.3.1.41, 2.3.1.85, 2.3.1.86
   CO(2) + 3-Oxododecanoyl-[acp] + holo-[acyl-carrier protein] ⇌ decanoyl-[acyl-carrier protein] + carboxyacetyl-[acyl-carrier protein]  (intracellular)
   Genes: XALc_0628 or XALc_0142
   KEGG R04963

24. Octanoyl-[acyl-carrier protein]:malonyl-[acyl-carrier-protein] C-acyltransferase (decarboxylating), EC 2.3.1.179, 2.3.1.180, 2.3.1.41, 2.3.1.85, 2.3.1.86
   CO(2) + 3-Oxodecanoyl-[acp] + holo-[acyl-carrier protein] ⇌ carboxyacetyl-[acyl-carrier protein] + octanoyl-[acyl-carrier protein]  (intracellular)
   Genes: XALc_0628 or XALc_0142
   KEGG R04960

25. hexanoyl-[acyl-carrier protein]:malonyl-[acyl-carrier-protein] C-acyltransferase (decarboxylating), EC 2.3.1.179, 2.3.1.180, 2.3.1.41, 2.3.1.85, 2.3.1.86
   CO(2) + 3-Oxooctanoyl-[acp] + holo-[acyl-carrier protein] ⇌ carboxyacetyl-[acyl-carrier protein] + Hexanoyl-[acp]  (intracellular)
   Genes: XALc_0628 or XALc_0142
   KEGG R04957

26. butyryl-[acyl-carrier protein]:malonyl-[acyl-carrier-protein] C-acyltransferase (decarboxylating), EC 2.3.1.179, 2.3.1.180, 2.3.1.41, 2.3.1.85, 2.3.1.86
   CO(2) + 3-Oxohexanoyl-[acp] + holo-[acyl-carrier protein] ⇌ carboxyacetyl-[acyl-carrier protein] + Butyryl-[acp]  (intracellular)
   Genes: XALc_0628 or XALc_0142
   KEGG R04952

27. Malonyl-CoA:[acyl-carrier-protein] S-malonyltransferase, EC 2.3.1.0, 2.3.1.39, 2.3.1.85, 2.3.1.86
   CoA + carboxyacetyl-[acyl-carrier protein] ⇌ malonyl-CoA(5-) + holo-[acyl-carrier protein]  (intracellular)
   Genes: XALc_0625
   KEGG R01626

28. Acetyl-CoA:carbon-dioxide ligase (ADP-forming), EC 6.4.1.2
   H(+) + malonyl-CoA(5-) + ADP + phosphate ⇌ acetyl-CoA(4-) + ATP + bicarbonate  (intracellular)
   Genes: XALc_0312 or XALc_0313 or XALc_0988 or XALc_2041
   KEGG R00742

29. Palmitate:CoA ligase (AMP-forming), EC 6.2.1.12, 6.2.1.3
   diphosphate(3-) + AMP + palmitoyl-CoA ⇌ palmitate + CoA + ATP  (intracellular)
   Genes: XALc_1348
   KEGG R01280

30. Acyl-[acyl-carrier-protein],hydrogen-donor:oxygen oxidoreductase, EC 1.14.19.2
   Oleoyl-[acyl-carrier protein] + 2 H2O + an oxidized electron acceptor ⇌ Octadecanoyl-[acyl-carrier protein] + AH2 + dioxygen  (intracellular)
   Genes: XALc_2495
   KEGG R03370